Organism: Hylemonella gracilis ATCC 19624. Proteins placed by automatic annotation (unreviewed entries).

Sub-pathway: dUMP from dCTP (dUTP route)
Step 1 of 2: dCTP deaminase (EC 3.5.4.13). Genes: dcd (HGR_07451, F3KSR1)
  dCTP + H2O + H(+) = dUTP + NH4(+) [RHEA:22680]
Step 2 of 2: dUTP diphosphatase (EC 3.6.1.23). Genes: dut (HGR_00270, F3KNR2)
  dUTP + H2O = dUMP + diphosphate + H(+) [RHEA:10248]

Pathway: dUMP biosynthesis (pyrimidine metabolism) in Hylemonella gracilis ATCC 19624.
